MapMan bin: RNA biosynthesis > RNA polymerase III-dependent transcription
Species: Arabidopsis thaliana
Database: MapMan bin assignment (Mercator4 X4, Ensembl Plants 39)
Identifier: 15.4
Parent bin: RNA biosynthesis
Child terms with annotated genes: RNA biosynthesis > RNA polymerase III-dependent transcription > TATA box-binding protein (TBP) component (2); RNA biosynthesis > RNA polymerase III-dependent transcription > TFIIIa transcription factor (1); RNA biosynthesis > RNA polymerase III-dependent transcription > TFIIIb transcription factor complex (4); RNA biosynthesis > RNA polymerase III-dependent transcription > TFIIIc transcription factor complex (12); RNA biosynthesis > RNA polymerase III-dependent transcription > TFIIIe transcription factor complex (4); RNA biosynthesis > RNA polymerase III-dependent transcription > TFIIIf transcription factor complex (3)

RNA biosynthesis > RNA polymerase III-dependent transcription > TATA box-binding protein (TBP) component (2):
- TBP2 (TATA binding protein 2)
- TBP1

RNA biosynthesis > RNA polymerase III-dependent transcription > TFIIIa transcription factor (1):
- TFIIIA (transcription factor IIIA)

RNA biosynthesis > RNA polymerase III-dependent transcription > TFIIIb transcription factor complex (4):
- AT3G09360 (Cyclin/Brf1-like TBP-binding protein)
- AT4G39160 (Homeodomain-like superfamily protein)
- AT2G45100 (Cyclin/Brf1-like TBP-binding protein)
- MEE65 (Cyclin/Brf1-like TBP-binding protein)

RNA biosynthesis > RNA polymerase III-dependent transcription > TFIIIc transcription factor complex (12):
- AT1G17680 (tetratricopeptide repeat (TPR)-containing protein)
- AT1G59077 (B-block-binding subunit of TFIIIC protein)
- AT5G24450 (Transcription factor IIIC, subunit 5)
- AT1G59460 (B-block-binding subunit of TFIIIC protein)
- AT3G49410 (Transcription factor IIIC, subunit 5)
- AT1G17450 (B-block binding subunit of TFIIIC)
- AT1G59470 (B-block-binding subunit of TFIIIC protein)
- AT1G80745 (Transcription factor TFIIIC, tau55-related protein)
- YY1 (zinc finger (C2H2 type) family protein)
- AT1G59453 (B-block-binding subunit of TFIIIC protein)
- AT3G15420 (Transcription factor TFIIIC, tau55-related protein)
- AT1G58766 (B-block-binding subunit of TFIIIC protein)

RNA biosynthesis > RNA polymerase III-dependent transcription > TFIIIe transcription factor complex (4):
- AT3G49000 (RNA polymerase III subunit RPC82 family protein)
- AT4G01590 (DNA-directed RNA polymerase III subunit)
- AT4G35685 (DNA-directed RNA polymerase III subunit)
- AT5G23710 (DNA binding / DNA-directed RNA polymerase)

RNA biosynthesis > RNA polymerase III-dependent transcription > TFIIIf transcription factor complex (3):
AT4G25180, AT5G09380, AT5G49530
